A KEGG organism pathway
Organism: Ornithorhynchus anatinus (platypus) (Eukaryotes > Animals > Mammals > Monotremata)
Genes are placed on KEGG's reference pathway by orthology. The organism may not use every step.

[Interactions and regulation (reference wiring, genes placed by orthology)]
* CRH/114813704 [CRH] activates CRHR2/100083324 [CRHR1].
* CRHR2/100083324 [CRHR1] activates GNAS.
* GNAS activates ADCY1 group (ADCY1, ADCY2, ADCY3, ADCY4, ADCY5, ADCY6, ADCY7, ADCY8, ADCY9).
* ADCY1 group activates 3',5'-Cyclic AMP.
* 3',5'-Cyclic AMP activates PRKACB/PRKX/PRKACA.
* PRKACB/PRKX/PRKACA activates CACNA1C group (CACNA1C, CACNA1D, CACNA1F, CACNA1S).
* PRKACB/PRKX/PRKACA activates RAP1A/RAP1B and CREB1 group (CREB1, ATF2, ATF4, CREB3L1, CREB3L3, CREB3L2, CREB3, CREB5, ATF6B) by phosphorylation.
* RAP1A/RAP1B activates BRAF.
* BRAF activates MAP2K1/MAP2K2 by phosphorylation.
* MAP2K1/MAP2K2 activates MAPK1/MAPK3 by phosphorylation.
* MAPK1/MAPK3 activates NR4A1 by phosphorylation.
* NR4A1 induces expression of POMC.
* CREB1 group induces expression of POMC.
* The complex of MEN1 + ASH2L group (ASH2L, RBBP5, WDR5, KMT2A) induces expression of CDKN2C, 114807863 [CDKN2B], 100083932 [CDKN2A] and CDKN1B.
* 100083932 [CDKN2A] inhibits the complex of CCND1 + CDK6.
* The complex of CCND1 + CDK6 phosphorylates RB1.
* RB1 has lost its interaction with E2F1/E2F2/E2F3.
* 114807863 [CDKN2B] inhibits the complex of CCND1 + CDK6.
* CDKN2C inhibits the complex of CCND1 + CDK6.
* CDKN1B inhibits the complex of CDK2 + CCNE2/CCNE1.
* The complex of CDK2 + CCNE2/CCNE1 phosphorylates RB1.
* RASD1 has lost its interaction with GNAI1/GNAI2/GNAI3.
* GNAI1/GNAI2/GNAI3 inhibits ADCY1 group.
* Calcium cation activates CAMK2D group (CAMK2D, CAMK2A, CAMK2G, CAMK2B).
* CAMK2D group activates RAP1A/RAP1B.
* 2,3,7,8-Tetrachlorodibenzodioxin binds AHR/100083243 [AHR].
* The complex of AHR/100083243 [AHR] + ARNT induces expression of CDKN1B.
* CDKN1A inhibits the complex of CDK2 + CCNE2/CCNE1.
* USP8 activates EGFR.
* EGFR indirectly activates MAPK1/MAPK3.
* POMC activates the complex of MRAP + MC2R.
* AGT activates AGTR1.
* AGTR1 activates GNA11 group (GNA11, 100080691 [GNAQ], 100080718 [GNAQ], 114808753 [GNA11]).
* GNA11 group activates PLCB1 group (PLCB1, PLCB3, PLCB4, PLCB2).
* PLCB1 group activates D-myo-Inositol 1,4,5-trisphosphate.
* D-myo-Inositol 1,4,5-trisphosphate activates ITPR1 group (ITPR1, ITPR2, ITPR3, 100681668 [ITPR1]).
* MC2R activates GNAS.
* PRKACB/PRKX/PRKACA inhibits KCNK2.
* PRKACB/PRKX/PRKACA activates NR5A1, NR4A1, SP1, PBX1 and CREB1 group.
* NR5A1 induces expression of 100082065 [CYP11B1], 100080906 [CYP17A], STAR and NCEH1.
* CREB1 group induces expression of STAR, 100082065 [CYP11B1], 100080906 [CYP17A] and NCEH1.
* PBX1 induces expression of 100082065 [CYP11B1], 100080906 [CYP17A], STAR and NCEH1.
* SP1 induces expression of 100082065 [CYP11B1], 100080906 [CYP17A], STAR and NCEH1.
* NR4A1 induces expression of 100082065 [CYP11B1], 100080906 [CYP17A], STAR and NCEH1.
* Calcium cation inhibits KCNK2.
* WNT2 group (WNT2, WNT2B, WNT3A, WNT4, WNT5B, WNT5A, WNT6, WNT7A, WNT7B, WNT8B, WNT8A, WNT9A, WNT10A, WNT10B, WNT11, WNT16, WNT1, 100680922 [WNT3], 100091252 [WNT5], 100088910 [WNT7]) activates FZD7 group (FZD7, FZD1, FZD2, FZD3, FZD4, FZD5, FZD8, FZD6, FZD9, FZD10, 100092002 [FZD1_7]).
* FZD7 group activates DVL2/DVL3/DVL1.
* DVL2/DVL3/DVL1 inhibits GSK3B.
* GSK3B inhibits the complex of APC/APC2 + AXIN1/AXIN2 + CTNNB1 by phosphorylation.
* The complex of APC/APC2 + AXIN1/AXIN2 + CTNNB1 activates TCF7 group (TCF7, TCF7L1, TCF7L2, LEF1).

[Genes]
* 100080135: 3 beta-hydroxysteroid dehydrogenase/Delta 5-->4-isomerase type 1-like [K00070; EC 1.1.1.145, 5.3.3.1]
* WNT2 (100077640): wingless-type MMTV integration site family member 2 [K00182]
* WNT2B (100087253): protein Wnt-2b-like [K00182]
* WNT3A (100090103): LOW QUALITY PROTEIN: protein Wnt-3a [K00312]
* 100680922: protein Wnt-3a-like [K00312]
* WNT4 (100075238): protein Wnt-4-like [K00408]
* WNT5B (100085809): protein Wnt-5b-like [K00444]
* WNT5A (100088897): protein Wnt-5a [K00444]
* 100091252: protein Wnt-5a-like [K00444]
* WNT6 (100089786): protein Wnt-6 [K00445]
* 100082065: cytochrome P450 11B [K00497; EC 1.14.15.4]
* 100076626: cholesterol side-chain cleavage enzyme, mitochondrial isoform X2 [K00498; EC 1.14.15.6]
* 114814661: cholesterol side-chain cleavage enzyme, mitochondrial-like isoform X1 [K00498; EC 1.14.15.6]
* 100080906: steroid 17-alpha-hydroxylase/17 [K00512; EC 1.14.14.19, 1.14.14.32]
* 100086194: steroid 21-hydroxylase-like [K00513; EC 1.14.14.16]
* WNT7A (100075994): protein Wnt-7a-like [K00572]
* 100088910: wingless-type MMTV integration site family, member 7 [K00572]
* WNT7B (100093588): protein Wnt-7b [K00572]
* WNT8B (100079874): wingless-type MMTV integration site family, member 8B [K00714]
* WNT8A (100085370): protein Wnt-8a [K00714]
* WNT9A (100074117): protein Wnt-9a [K01064]
* WNT10A (100090678): protein Wnt-10a-like [K01357]
* WNT10B (107547159): protein Wnt-10b [K01357]
* WNT11 (100091700): protein Wnt-11-like [K01384]
* WNT16 (100077974): protein Wnt-16-like [K01558]
* FH (100083629): fumarate hydratase [K01679; EC 4.2.1.2]
* APC (100082114): adenomatous polyposis coli [K02085]
* APC2 (100682203): adenomatous polyposis coli protein 2 [K02085]
* CDK6 (100091822): cyclin-dependent kinase 6-like [K02091; EC 2.7.11.22]
* CTNNB1 (100080628): catenin beta-1-like [K02105]
* AXIN1 (100093450): axin-1-like [K02157]
* CDK2 (114814505): cyclin-dependent kinase 2 [K02206; EC 2.7.11.22]
* FZD2 (100090775): frizzled-2-like [K02235]
* FZD3 (100086058): frizzled family receptor 3 [K02329]
* DVL2 (100089867): segment polarity protein dishevelled homolog DVL-2 [K02353]
* DVL3 (100091980): segment polarity protein dishevelled homolog DVL-3-like [K02353]
* DVL1 (100681615): segment polarity protein dishevelled homolog DVL-1 isoform X1 [K02353]
* FZD4 (100080994): frizzled-4-like [K02354]
* FZD5 (100089547): frizzled-5-like [K02375]
* FZD8 (114816216): frizzled-8 [K02375]
* FZD6 (100080710): frizzled-6-like [K02376]
* FZD7 (100081860): frizzled-7-like [K02432]
* 100092002: frizzled-1-like [K02432]
* FZD1 (114813907): frizzled-1 [K02432]
* TCF7 (100082332): transcription factor 7-like [K02620]
* FZD9 (100080214): frizzled-9-like [K02842]
* FZD10 (100091844): frizzled family receptor 10 [K02842]
* GSK3B (100092089): glycogen synthase kinase-3 beta-like [K03083; EC 2.7.11.26]
* WNT1 (114814562): proto-oncogene Wnt-1 [K03209]
* AGTR1 (100077014): type-1 angiotensin II receptor-like [K04166]
* MC2R (100076508): adrenocorticotropic hormone receptor-like [K04200]
* PRKACB (100078846): cAMP-dependent protein kinase catalytic subunit alpha-like [K04345; EC 2.7.11.11]
* PRKX (100083943): serine/threonine-protein kinase PRKX-like [K04345; EC 2.7.11.11]
* PRKACA (100088079): cAMP-dependent protein kinase catalytic subunit alpha-like [K04345; EC 2.7.11.11]
* RAP1A (100076731): ras-related protein Rap-1A [K04353]
* EGFR (100075894): epidermal growth factor receptor [K04361; EC 2.7.10.1]
* BRAF (100086380): serine/threonine-protein kinase B-raf-like [K04365; EC 2.7.11.1]
* MAP2K1 (100080362): dual specificity mitogen-activated protein kinase kinase 1-like [K04368; EC 2.7.12.2]
* MAP2K2 (100087942): dual specificity mitogen-activated protein kinase kinase 2-like [K04369; EC 2.7.12.2]
* MAPK1 (100085480): mitogen-activated protein kinase 1-like [K04371; EC 2.7.11.24]
* MAPK3 (100086487): mitogen-activated protein kinase 3 [K04371; EC 2.7.11.24]
* ATF4 (100089902): cyclic AMP-dependent transcription factor ATF-4-like [K04374]
* AXIN2 (100077932): axin 2 [K04385]
* ATF2 (100077942): activating transcription factor 2 [K04450]
* NR4A1 (100080213): nuclear receptor subfamily 4 group A member 1 isoform X1 [K04465]
* TCF7L1 (114817948): transcription factor 7-like 1 [K04490]
* TCF7L2 (100080633): transcription factor 7-like 2-like [K04491]
* LEF1 (100079818): lymphoid enhancer-binding factor 1-like [K04492]
* CCND1 (100075081): G1/S-specific cyclin-D1-like [K04503]
* CAMK2D (100074083): calcium/calmodulin-dependent protein kinase type II subunit delta isoform X1 [K04515; EC 2.7.11.17]
* CAMK2A (100079279): calcium/calmodulin-dependent protein kinase type II subunit alpha-like [K04515; EC 2.7.11.17]
* CAMK2G (100089453): calcium/calmodulin-dependent protein kinase type II subunit gamma-like [K04515; EC 2.7.11.17]
* CAMK2B (100089905): calcium/calmodulin-dependent protein kinase type II subunit beta isoform X1 [K04515; EC 2.7.11.17]
* 100083324: corticotropin-releasing factor receptor 1-like [K04578]
* CRHR2 (100093509): corticotropin-releasing factor receptor 2-like [K04579]
* GNAI1 (100075665): guanine nucleotide-binding protein G(i) subunit alpha-1-like [K04630]
* GNAI2 (100077742): guanine nucleotide-binding protein G(i) subunit alpha-2 isoform X1 [K04630]
* GNAI3 (100089995): guanine nucleotide-binding protein G(k) subunit alpha-like [K04630]
* GNAS (100080392): guanine nucleotide-binding protein G(s) subunit alpha-like [K04632]
* 100080691: guanine nucleotide-binding protein G(q) subunit alpha-like [K04634]
* 100080718: guanine nucleotide-binding protein G(q) subunit alpha-like [K04634]
* GNA11 (100084804): guanine nucleotide-binding protein subunit alpha-11-like [K04635]
* 114808753: guanine nucleotide-binding protein subunit alpha-11-like [K04635]
* SP1 (114814764): transcription factor Sp1 [K04684]
* 114807863: cyclin-dependent kinase inhibitor 2B [K04685]
* CACNA1C (100082618): voltage-dependent L-type calcium channel subunit alpha-1C [K04850]
* CACNA1D (100077296): voltage-dependent L-type calcium channel subunit alpha-1D [K04851]
* CACNA1F (100075939): voltage-dependent L-type calcium channel subunit alpha-1F-like [K04853]
* CACNA1G (100089403): voltage-dependent T-type calcium channel subunit alpha-1G isoform X8 [K04854]
* CACNA1H (103165526): voltage-dependent T-type calcium channel subunit alpha-1H [K04855]
* CACNA1I (100075872): calcium channel, voltage-dependent, T type, alpha 1I subunit [K04856]
* CACNA1S (100093447): voltage-dependent L-type calcium channel subunit alpha-1S-like [K04857]
* KCNA4 (100074063): potassium voltage-gated channel Shaker-related subfamily A member 4 [K04877]
* KCNK2 (100079421): potassium channel, subfamily K, member 2 [K04913]
* KCNK3 (100078633): potassium channel subfamily K member 3 [K04914]
* ITPR1 (100075749): inositol 1,4,5-trisphosphate receptor type 1 isoform X1 [K04958]
* 100681668: inositol 1 [K04958]
* ITPR2 (103164954): inositol 1,4,5-trisphosphate receptor type 2 [K04959]
* ITPR3 (100088770): inositol 1,4,5-trisphosphate receptor type 3 [K04960]
* POMC (100078749): pro-opiomelanocortin B-like [K05228]
* CRH (100081035): corticoliberin-like [K05256]
* 114813704: corticotropin-releasing hormone [K05256]
* PLCB1 (100078508): 1-phosphatidylinositol-4 [K05858; EC 3.1.4.11]
* PLCB3 (100081349): 1-phosphatidylinositol 4,5-bisphosphate phosphodiesterase beta-3 [K05858; EC 3.1.4.11]
* PLCB4 (100084272): 1-phosphatidylinositol 4,5-bisphosphate phosphodiesterase beta-4 isoform X1 [K05858; EC 3.1.4.11]
* PLCB2 (100086536): 1-phosphatidylinositol 4,5-bisphosphate phosphodiesterase beta-2 [K05858; EC 3.1.4.11]
* CREB1 (100093310): cyclic AMP-responsive element-binding protein 1-like [K05870]
* RB1 (100083537): retinoblastoma 1 [K06618]
* E2F3 (100090475): transcription factor E2F3-like [K06620]
* 100083932: cyclin-dependent kinase inhibitor 2A [K06621]
* CDKN2C (114805449): cyclin-dependent kinase inhibitor 2C [K06622]
* CDKN1B (100090228): cyclin-dependent kinase inhibitor 1B [K06624]
* CDKN1A (114813305): cyclin-dependent kinase inhibitor 1 [K06625]
* CCNE2 (100075784): cyclin E2 [K06626]
* CCNE1 (100087197): G1/S-specific cyclin-E1 isoform X1 [K06626]
* RAP1B (100079331): ras-related protein Rap-1b-like [K07836]
* RASD1 (100079964): RAS, dexamethasone-induced Ras-related protein 1 [K07843]
* ADCY1 (103168601): LOW QUALITY PROTEIN: adenylate cyclase type 1 [K08041; EC 4.6.1.1]
* ADCY2 (100089708): adenylate cyclase 2 (brain) [K08042; EC 4.6.1.1]
* ADCY3 (100085901): adenylate cyclase 3 [K08043; EC 4.6.1.1]
* ADCY4 (103168714): adenylate cyclase type 4 isoform X1 [K08044; EC 4.6.1.1]
* ADCY5 (114811232): adenylate cyclase type 5 [K08045; EC 4.6.1.1]
* ADCY6 (100081118): adenylate cyclase type 6-like [K08046; EC 4.6.1.1]
* ADCY7 (100076221): adenylate cyclase type 7-like [K08047; EC 4.6.1.1]
* ADCY8 (100077908): adenylate cyclase 8 (brain) [K08048; EC 4.6.1.1]
* ADCY9 (100080569): adenylate cyclase type 9-like [K08049; EC 4.6.1.1]
* NR5A1 (100078361): steroidogenic factor 1 isoform X1 [K08560]
* CREB5 (100080655): cyclic AMP-responsive element-binding protein 5-like [K09047]
* CREB3L1 (100076562): cyclic AMP-responsive element-binding protein 3-like protein 1-like [K09048]
* CREB3L3 (100078176): cyclic AMP-responsive element-binding protein 3-like protein 3-like [K09048]
* CREB3L2 (100092528): cyclic AMP-responsive element-binding protein 3-like protein 2-like [K09048]
* CREB3 (103165821): cyclic AMP-responsive element-binding protein 3 [K09048]
* ATF6B (100080771): cyclic AMP-dependent transcription factor ATF-6 beta-like [K09049]
* 100083243: aryl hydrocarbon receptor [K09093]
* AHR (100084126): aryl hydrocarbon receptor [K09093]
* ARNT (100088277): aryl hydrocarbon receptor nuclear translocator-like [K09097]
* KMT2A (100086068): LOW QUALITY PROTEIN: histone-lysine N-methyltransferase 2A [K09186; EC 2.1.1.354]
* PBX1 (100077375): pre-B-cell leukemia transcription factor 1 [K09355]
* E2F2 (100085053): transcription factor E2F2-like [K09389]
* AGT (100092976): angiotensinogen-like [K09821]
* USP8 (100073578): ubiquitin specific peptidase 8 [K11839; EC 3.4.19.12]
* LDLR (100079454): low density lipoprotein receptor [K12473]
* PDE11A (100084944): phosphodiesterase 11A [K13298; EC 3.1.4.17, 3.1.4.35]
* SCARB1 (100076879): scavenger receptor class B member 1-like [K13885]
* NCEH1 (100089722): neutral cholesterol ester hydrolase 1-like [K14349; EC 3.1.1.-]
* RBBP5 (100076163): retinoblastoma-binding protein 5 isoform X1 [K14961]
* WDR5 (100074270): WD repeat-containing protein 5 [K14963]
* ASH2L (100090368): set1/Ash2 histone methyltransferase complex subunit ASH2 isoform X2 [K14964]
* MEN1 (103169404): menin [K14970]
* ORAI1 (100079447): calcium release-activated calcium channel protein 1-like [K16056]
* STAR (100090358): steroidogenic acute regulatory protein [K16931]
* E2F1 (100087014): transcription factor E2F1 [K17454]
* PDE8B (100083444): high affinity cAMP-specific and IBMX-insensitive 3' [K18437; EC 3.1.4.53]
* PDE8A (103165599): high affinity cAMP-specific and IBMX-insensitive 3',5'-cyclic phosphodiesterase 8A isoform X1 [K18437; EC 3.1.4.53]
* MRAP (114817959): melanocortin-2 receptor accessory protein [K22398]
* ARMC5 (100092398): armadillo repeat-containing protein 5 [K22499]

This pathway is Cushing syndrome - Ornithorhynchus anatinus (platypus).
KEGG pathway oaa04934
Class: Human Diseases > Endocrine and metabolic disease

Cushing syndrome (CS) is a rare disorder resulting from prolonged exposure to excess glucocorticoids via exogenous and endogenous sources. The typical clinical features of CS are related to hypercortisolism and include accumulation of central fat, moon facies, neuromuscular weakness, osteoporosis or bone fractures, metabolic complications, and mood changes. Traditionally, endogenous CS is classified as adrenocorticotropic hormone (ACTH)-dependent (about 80%) or ACTH- independent (about 20%). Among ACTH-dependent forms, pituitary corticotroph adenoma (Cushing's disease) is most common. Most pituitary tumors are sporadic, resulting from monoclonal expansion of a single mutated cell. Recently recurrent activating somatic driver mutations in the ubiquitin-specific protease 8 gene (USP8) were identified in almost half of corticotroph adenoma. Germline mutations in MEN1 (encoding menin), AIP (encoding aryl-hydrocarbon receptor-interacting protein), PRKAR1A (encoding cAMP-dependent protein kinase type I alpha regulatory subunit) and CDKN1B (encoding cyclin-dependent kinase inhibitor 1B; also known as p27 Kip1) have been identified in familial forms of pituitary adenomas. However, the frequency of familial pituitary adenomas is less than 5% in patients with pituitary adenomas. Among ACTH-independent CS, adrenal adenoma is most common. Rare adrenal causes of CS include primary bilateral macronodular adrenal hyperplasia (BMAH) or primary pigmented nodular adrenocortical disease (PPNAD).
